One subsystem of AGORA2 Vibrio sinaloensis DSM 21326, a genome-scale metabolic model of Vibrio sinaloensis DSM 21326, version 2.01: 9 reactions and 10 genes.

reaction | equation | compartment | EC | gene rule | PMID
4-amino-5-hydroxymethyl-2-methylpyrimidine synthetase | 5-amino-1-(5-phospho-D-ribosyl)imidazole + H2O -> 4-Amino-5-hydroxymethyl-2-methylpyrimidine + glycolaldehyde + 0.5 O2 + phosphate | cytosol | - | RH45_RS20375 | -
hydroxymethylpyrimidine kinase (ATP) | 4-Amino-5-hydroxymethyl-2-methylpyrimidine + ATP -> 4-Amino-2-methyl-5-phosphomethylpyrimidine + ADP + H+ | cytosol | 2.7.1.49 | RH45_RS19810 | -
phosphomethylpyrimidine kinase | 4-Amino-2-methyl-5-phosphomethylpyrimidine + ATP -> 2-Methyl-4-amino-5-hydroxymethylpyrimidine diphosphate + ADP | cytosol | 2.7.4.7 | RH45_RS19810 | -
thiamine-phosphate diphosphorylase | 2-Methyl-4-amino-5-hydroxymethylpyrimidine diphosphate + 4-Methyl-5-(2-phosphoethyl)-thiazole + H+ -> Diphosphate + Thiamin monophosphate | cytosol | 2.5.1.3 | RH45_RS20370 or RH45_RS19780 | -
thiamine-phosphate kinase | ATP + Thiamin monophosphate -> ADP + Thiamine diphosphate | cytosol | 2.7.4.16 | RH45_RS11990 | -
4-amino-2-methyl-5-phosphomethylpyrimidine synthetase | 5-amino-1-(5-phospho-D-ribosyl)imidazole + H2O + NAD+ -> 4-Amino-2-methyl-5-phosphomethylpyrimidine + 2 Formate + 3 H+ + NADH | cytosol | - | - | -
hydroxyethylthiazole kinase | 4-Methyl-5-(2-hydroxyethyl)-thiazole + ATP -> 4-Methyl-5-(2-phosphoethyl)-thiazole + ADP + H+ | cytosol | 2.7.1.50 | RH45_RS19785 | -
thiazole phosphate synthesis | ATP + L-cysteine + 1-deoxy-D-xylulose 5-phosphate + L-tyrosine -> 4-Hydroxy-benzyl alcohol + 4-Methyl-5-(2-phosphoethyl)-thiazole + L-alanine + AMP + CO2 + H2O + H+ + Diphosphate | cytosol | - | RH45_RS20355 and unknown genes and RH45_RS20360 and RH45_RS20365 | -
thiamine kinase | ATP + Thiamin -> ADP + H+ + Thiamin monophosphate | cytosol | 2.7.1.89 | RH45_RS02690 | -

Subsystem: Thiamine metabolism